DNA Replication

Organism: Dictyostelium discoideum
Source: Reactome R-DDI-69306; GO: DNA-templated DNA replication (GO:0006261)

Inferred computationally, by protein orthology, from the curated human pathway; names of forms and residue numbers follow that pathway's proteins.

References, PMID: 11257218, 10966477, 1579437, 1536007, 12045100, 8223461

Child pathways:
- Synthesis of DNA
- DNA Replication Pre-Initiation

Members (sub-pathways included) (108): DDB_G0272740, DDB_G0275983, DDB_G0281833, DDB_G0285853, DDB_G0290547, DDB_G0294609, H2AX, H2AZ, H2Av1, H2Av2, H2Av3, H2Bv3, H4a, MCM7, adrm1-1, anapc1, anapc10, anapc11, anapc2, anapc3, anapc4, anapc5, anapc6, anapc8, cdc26, cdc45, cdh1, cdk1, culA, culB, culE, cycA, cycD, fpaA, fpaB-1, gins1, gins2, gins3, gins4, lig1, mcm2, mcm3, mcm4, mcm5, mcm6, mcm8, orcA, orcB, orcC, orcD, orcE, orcF, pcna, polA2, polD2, pola1, pold1, pole, pole2, pole3, prim2, psmA1, psmA2, psmA3, psmA4, psmA5, psmA6, psmA7, psmB2, psmB3, psmB4-1, psmB5, psmB6, psmB7, psmC1, psmC2, psmC3, psmC4, psmC5, psmC6, psmD1, psmD11, psmD12, psmD13, psmD14, psmD2, psmD3, psmD6, psmD7, psmD8-1, rbx1, repG, rfc1, rfc2, rfc3, rfc4, rfc5, ubcB, ube2c, ube2s, ubqB, ubqD, ubqF, ubqG, ubqH, ubqI, ubqJ, ubqO